# Protein biosynthesis > translation elongation > eEF2 mRNA-translocation factor activity > regulatory eEF2 diphthamide-modification > diphthamide biosynthesis protein (DPH2)

Organism: Trochodendron aralioides
Source: MapMan bin assignment (PLAZA 5.0)

Genes assigned to this bin (1):
- TAR365G0588

Identifier: 17.5.2.2.2
Parent bin: Protein biosynthesis > translation elongation > eEF2 mRNA-translocation factor activity > regulatory eEF2 diphthamide-modification
